Pentose and glucuronate interconversion in Paradevosia tibetensis

Class: Carbohydrate metabolism. Proteins placed by automatic annotation (unreviewed entries).

Member: mannonate dehydratase (EC 4.2.1.8). Genes: uxuA (FNA67_07660, A0A5B9DM00), uxuA (FNA67_06265, A0A5B9DM74), uxuA (FNA67_18835, A0A5B9DTH8)
  D-mannonate = 2-dehydro-3-deoxy-D-gluconate + H2O [RHEA:20097]
Member: glucuronate isomerase (EC 5.3.1.12). Genes: uxaC (FNA67_06275, A0A5B9DKI6)
  aldehydo-D-galacturonate = keto-D-tagaturonate [RHEA:27702]
  D-glucuronate = D-fructuronate [RHEA:13049]
